UDP-N-acetyl-alpha-D-glucosamine biosynthesis in Rhinopomastus cyanomelas

Class: Nucleotide-sugar biosynthesis. Proteins placed by automatic annotation (unreviewed entries).

Sub-pathway: N-acetyl-alpha-D-glucosamine 1-phosphate from alpha-D-glucosamine 6-phosphate (route I)
Step 1 of 2: glucosamine-phosphate N-acetyltransferase (EC 2.3.1.4). Genes: Gnpnat1 (RHICYA_R07087, A0A7L1N637)
  D-glucosamine 6-phosphate + acetyl-CoA = N-acetyl-D-glucosamine 6-phosphate + CoA + H(+) [RHEA:10292]
Step 2 of 2: phosphoacetylglucosamine mutase (EC 5.4.2.3). Genes: Pgm3 (RHICYA_R13041, A0A7L1N0B0)
  N-acetyl-alpha-D-glucosamine 1-phosphate = N-acetyl-D-glucosamine 6-phosphate [RHEA:23804]

Sub-pathway: alpha-D-glucosamine 6-phosphate from D-fructose 6-phosphate
Step 1 of 1: glutamine--fructose-6-phosphate transaminase (isomerizing) (EC 2.6.1.16). Genes: Gfpt2 (RHICYA_R10834, A0A7L1N9E3), Gfpt1 (RHICYA_R03682, A0A7L1NFJ1)
  D-fructose 6-phosphate + L-glutamine = D-glucosamine 6-phosphate + L-glutamate [RHEA:13237]
